H1-7: predicted functional interactions
Reactome functional interaction network. Organism: Homo sapiens.

H1-7 has a predicted functional interaction (classifier score) with H2BC17 (0.90), PRM2 (0.88).